Organism: Coffea canephora
Source: MapMan bin assignment (PLAZA 5.0)

Component MCM2 (1):
Cc11_g14860

Component MCM3 (1):
Cc00_g11120

Component MCM4 (1):
Cc02_g17120

Component MCM5 (1):
Cc06_g23450

Component MCM6 (1):
Cc09_g04600

Component MCM7 (1):
Cc01_g21380

Associated component ETG1 (1):
Cc02_g05520

Associated component BICE1 (1):
Cc02_g19240

MapMan bin: Cell cycle organisation > DNA replication > preinitiation > MCM replicative DNA helicase complex
Identifier: 13.2.1.2
Parent bin: Cell cycle organisation > DNA replication > preinitiation
Child terms with annotated genes: Cell cycle organisation > DNA replication > preinitiation > MCM replicative DNA helicase complex > component MCM2 (1); Cell cycle organisation > DNA replication > preinitiation > MCM replicative DNA helicase complex > component MCM3 (1); Cell cycle organisation > DNA replication > preinitiation > MCM replicative DNA helicase complex > component MCM4 (1); Cell cycle organisation > DNA replication > preinitiation > MCM replicative DNA helicase complex > component MCM5 (1); Cell cycle organisation > DNA replication > preinitiation > MCM replicative DNA helicase complex > component MCM6 (1); Cell cycle organisation > DNA replication > preinitiation > MCM replicative DNA helicase complex > component MCM7 (1); Cell cycle organisation > DNA replication > preinitiation > MCM replicative DNA helicase complex > associated component ETG1 (1); Cell cycle organisation > DNA replication > preinitiation > MCM replicative DNA helicase complex > associated component BICE1 (1)
